MapMan bin: Cell cycle organisation > mitosis and meiosis > meiotic recombination > meiotic double strand break processing > MRE11-RAD50-NBS1 (MRN) complex > component MRE11
Species: Spirodela polyrhiza
Database: MapMan bin assignment (PLAZA 5.0)
Identifier: 13.3.5.3.1.1
Parent bin: Cell cycle organisation > mitosis and meiosis > meiotic recombination > meiotic double strand break processing > MRE11-RAD50-NBS1 (MRN) complex

Genes assigned to this bin (1):
- Spipo14G0057200
